A KEGG organism pathway
Organism: Streptomyces goshikiensis (Prokaryotes > Bacteria > Actinomycetota > Streptomyces)
Projected from a reference pathway through KEGG orthologs, so not all of it need apply to this organism.

Reactions:
- cis-4-Hydroxy-D-proline => 1-Pyrroline-4-hydroxy-2-carboxylate. cis-4-Hydroxy-D-proline + Acceptor <=> 1-Pyrroline-4-hydroxy-2-carboxylate + Reduced acceptor (R11428, EC 1.5.99.-). Catalysed by D-hydroxyproline dehydrogenase subunit beta: PET44_24845; D-hydroxyproline dehydrogenase subunit alpha: PET44_24855.
- 1-Pyrroline-4-hydroxy-2-carboxylate => 2,5-Dioxopentanoate. 1-Pyrroline-4-hydroxy-2-carboxylate + H2O <=> 2,5-Dioxopentanoate + Ammonia (R02280, EC 3.5.4.22). Catalysed by 1-pyrroline-4-hydroxy-2-carboxylate deaminase: PET44_24860.
- D-Arginine => D-Ornithine. D-Arginine + H2O <=> D-Ornithine + Urea (R02458, EC 3.5.3.10). Catalysed by guanidinobutyrase / D-arginase: speB (PET44_11965), speB (PET44_03320).
- L-Arginine <=> D-Arginine (R00567, EC 5.1.1.10). Catalysed by amino-acid racemase: PET44_02800.
- L-Alanine <=> D-Alanine (R00401, EC 5.1.1.1). Catalysed by alanine racemase: alr (PET44_19635).
- D-Alanine => D-Alanyl-D-alanine. ATP + 2 D-Alanine <=> ADP + Orthophosphate + D-Alanyl-D-alanine (R01150, EC 6.3.2.4). Catalysed by D-alanine-D-alanine ligase: PET44_23325.
- L-Glutamine <=> D-Glutamine (R00579, EC 5.1.1.10). Catalysed by amino-acid racemase: PET44_02800.
- D-Glutamine => D-Glutamate. D-Glutamine + H2O <=> D-Glutamate + Ammonia (R01579, EC 3.5.1.2). Catalysed by glutaminase: PET44_18945; phosphoribosylformylglycinamidine synthase subunit PurQ / glutaminase: purQ (PET44_15710).
- D-Glutamate => UDP-N-acetylmuramoyl-L-alanyl-D-glutamate. ATP + UDP-N-acetylmuramoyl-L-alanine + D-Glutamate <=> ADP + Orthophosphate + UDP-N-acetylmuramoyl-L-alanyl-D-glutamate (R02783, EC 6.3.2.9). Catalysed by UDP-N-acetylmuramoylalanine--D-glutamate ligase: murD (PET44_09295).
- L-Glutamate <=> D-Glutamate (R00260, EC 5.1.1.3). Catalysed by glutamate racemase: PET44_04880.
- L-Serine <=> D-Serine (R00589, EC 5.1.1.10). Catalysed by amino-acid racemase: PET44_02800.
- L-Ornithine <=> D-Ornithine (R00672, EC 5.1.1.10). Catalysed by amino-acid racemase: PET44_02800.
- L-Cysteine <=> D-Cysteine (R00903, EC 5.1.1.10). Catalysed by amino-acid racemase: PET44_02800.
- L-Proline <=> D-Proline (R01255, EC 5.1.1.4). Catalysed by proline racemase: PET44_24865, PET44_24870.
- LL-2,6-Diaminoheptanedioate <=> meso-2,6-Diaminoheptanedioate (R02735, EC 5.1.1.7). Catalysed by diaminopimelate epimerase: dapF (PET44_24240).
- meso-2,6-Diaminoheptanedioate => L-Lysine. meso-2,6-Diaminoheptanedioate <=> L-Lysine + CO2 (R00451, EC 4.1.1.20). Catalysed by diaminopimelate decarboxylase: PET44_13280, lysA (PET44_22220), lysA (PET44_28560).
- L-Lysine <=> D-Lysine (R00460, EC 5.1.1.10). Catalysed by amino-acid racemase: PET44_02800.

This pathway is D-Amino acid metabolism - Streptomyces goshikiensis.
KEGG pathway sgk00470
Class: Metabolism > Metabolism of other amino acids
